Phospholipid metabolism in Veillonella dispar ATCC 17748

Class: Lipid metabolism. Proteins placed by automatic annotation (unreviewed entries).

Member: acyl phosphate:glycerol-3-phosphate acyltransferase (EC 2.3.1.275). Genes: plsY (VEIDISOL_01256, C4FR38)
  an acyl phosphate + sn-glycerol 3-phosphate = a 1-acyl-sn-glycero-3-phosphate + phosphate [RHEA:34075]
Member: phosphate acyltransferase (EC 2.3.1.274). Genes: plsX (VEIDISOL_01385, C4FQ37)
  a fatty acyl-[ACP] + phosphate = an acyl phosphate + holo-[ACP] [RHEA:42292]
